One subsystem of AGORA2 Helicobacter rodentium ATCC 700285, a genome-scale metabolic model of Helicobacter rodentium ATCC 700285, version 2.01: 11 reactions and 10 genes.
Reactions are grouped by the subsystem they have in other AGORA2 strains.

1. ATP phosphoribosyltransferase, EC 2.4.2.17
   ATP + 5-Phospho-alpha-D-ribose 1-diphosphate -> Diphosphate + 1-(5-Phosphoribosyl)-ATP  (cytoplasm)
   Genes: hisG [BS85_RS0102260]

2. phosphoribosyl-ATP pyrophosphatase, EC 3.6.1.31
   H2O + 1-(5-Phosphoribosyl)-ATP -> H+ + Diphosphate + 1-(5-Phosphoribosyl)-AMP  (cytoplasm)
   Genes: hisIE [BS85_RS0107115] and hisIE [BS85_RS0107115]

3. phosphoribosyl-AMP cyclohydrolase, EC 3.5.4.19
   H2O + 1-(5-Phosphoribosyl)-AMP -> 1-(5-Phosphoribosyl)-5-[(5-phosphoribosylamino)methylideneamino]imidazole-4-carboxamide  (cytoplasm)
   Genes: hisIE [BS85_RS0107115] and hisIE [BS85_RS0107115]

4. 1-(5-phosphoribosyl)-5-[(5-phosphoribosylamino)methylideneamino)imidazole-4-carboxamide isomerase, EC 5.3.1.16
   1-(5-Phosphoribosyl)-5-[(5-phosphoribosylamino)methylideneamino]imidazole-4-carboxamide <-> 5-[(5-phospho-1-deoxyribulos-1-ylamino)methylideneamino]-1-(5-phosphoribosyl)imidazole-4-carboxamide  (cytoplasm)
   Genes: hisA [BS85_RS0104745]

5. Imidazole-glycerol-3-phosphate synthase, EC 2.4.2.-
   L-glutamine + 5-[(5-phospho-1-deoxyribulos-1-ylamino)methylideneamino]-1-(5-phosphoribosyl)imidazole-4-carboxamide -> 5-Amino-1-(5-Phospho-D-ribosyl)imidazole-4-carboxamide + D-erythro-1-(Imidazol-4-yl)glycerol 3-phosphate + L-glutamate + H+  (cytoplasm)
   Genes: hisF [BS85_RS0103510] and hisH [BS85_RS0104750]

6. imidazoleglycerol-phosphate dehydratase, EC 4.2.1.19
   D-erythro-1-(Imidazol-4-yl)glycerol 3-phosphate -> H2O + 3-(Imidazol-4-yl)-2-oxopropyl phosphate  (cytoplasm)
   Genes: hisB [BS85_RS0107250]

7. Histidinol-phosphate aminotransferase (EC 2.6.1.9)
   2-Oxoglutarate + L-Histidinol phosphate <-> L-glutamate + 3-(Imidazol-4-yl)-2-oxopropyl phosphate  (cytoplasm)
   Genes: hisC [BS85_RS0100660] and hisC [BS85_RS0100660]

8. histidinol-phosphatase, EC 3.1.3.15
   H2O + L-Histidinol phosphate -> L-Histidinol + phosphate  (cytoplasm)
   Genes: BS85_RS0108980

9. L-histidinol:NAD+ oxidoreductase
   L-Histidinol + NAD+ <-> H+ + L-Histidinal + NADH  (cytoplasm)
   Genes: hisD [BS85_RS0102950]

10. L-histidinal:NAD+ oxidoreductase
   H2O + L-Histidinal + NAD+ -> 2 H+ + L-histidine + NADH  (cytoplasm)
   Genes: hisD [BS85_RS0102950]

11. iad[c] amidohydrolase, EC 3.5.1.4
   H2O + Indole-3-acetamide -> indole-3-acetate + Ammonium  (cytoplasm)
   Genes: BS85_RS0108190

Genes: hisG, hisD, BS85_RS0108980, hisC, hisF, hisH, hisB, BS85_RS0108190, hisIE, hisA

Subsystem: Histidine metabolism